Cyanoamino acid metabolism - Rhizobium gallicum bv. gallicum
KEGG pathway rga00460
Organism: Rhizobium gallicum bv. gallicum (Prokaryotes > Bacteria > Alphaproteobacteria > Rhizobium)
Genes are placed on KEGG's reference pathway by orthology. The organism may not use every step.
Class: Metabolism > Metabolism of other amino acids

Reactions
- Formamide => Ammonia. Formamide + H2O <=> Formate + Ammonia (R00524, EC 3.5.1.49). Catalysed by formamidase: amiF (RGR602_PC00261).
- 3-Cyano-L-alanine => gamma-Glutamyl-beta-cyanoalanine. 3-Cyano-L-alanine + L-Glutamate <=> gamma-Glutamyl-beta-cyanoalanine + H2O (R03970, EC 2.3.2.2). Catalysed by gamma-glutamyltranspeptidase / glutathione hydrolase: ggt-1 (RGR602_CH03430), ggt-2 (RGR602_PC00390), RGR602_PB00351, RGR602_PC01307.
- 3-Aminopropiononitrile => gamma-Glutamyl-beta-aminopropiononitrile. 3-Aminopropiononitrile + L-Glutamate <=> gamma-Glutamyl-beta-aminopropiononitrile + H2O (R03971, EC 2.3.2.2). Catalysed by gamma-glutamyltranspeptidase / glutathione hydrolase: ggt-1, ggt-2, RGR602_PB00351, RGR602_PC01307.
- Dhurrin => (S)-4-Hydroxymandelonitrile. Dhurrin + H2O <=> (S)-4-Hydroxymandelonitrile + beta-D-Glucose (R10035, EC 3.2.1.21). Catalysed by beta-glucosidase: bglS (RGR602_PA00153); beta-glucosidase: RGR602_CH03555.
- Glycine <=> L-Serine. 5,10-Methylenetetrahydrofolate + Glycine + H2O <=> Tetrahydrofolate + L-Serine (R00945, EC 2.1.2.1). Catalysed by glycine hydroxymethyltransferase: glyA (RGR602_CH01396).
- Prunasin => Mandelonitrile. Prunasin + H2O <=> Mandelonitrile + D-Glucose (R02558, EC 3.2.1.21). Catalysed by beta-glucosidase: bglS; beta-glucosidase: RGR602_CH03555.
- Amygdalin => Prunasin. Prunasin + D-Glucose <=> Amygdalin + H2O (R02985, EC 3.2.1.21). Catalysed by beta-glucosidase: bglS; beta-glucosidase: RGR602_CH03555.
- Lotaustralin => (2R)-2-Hydroxy-2-methylbutanenitrile. Lotaustralin + H2O <=> (2R)-2-Hydroxy-2-methylbutanenitrile + beta-D-Glucose (R10039, EC 3.2.1.21). Catalysed by beta-glucosidase: bglS; beta-glucosidase: RGR602_CH03555.
- Linamarin => Acetone cyanohydrin. Linamarin + H2O <=> Acetone cyanohydrin + beta-D-Glucose (R10040, EC 3.2.1.21). Catalysed by beta-glucosidase: bglS; beta-glucosidase: RGR602_CH03555.
